AMP biosynthesis via salvage pathway in Paeniglutamicibacter gangotriensis Lz1y

Class: Purine metabolism. Proteins placed by automatic annotation (unreviewed entries).

Sub-pathway: AMP from ADP
Step 1 of 1: adenylate kinase (EC 2.7.4.3). Genes: adk (ADIAG_01864, M7MVY5)
  AMP + ATP = 2 ADP [RHEA:12973]

Sub-pathway: AMP from adenine
Step 1 of 1: adenine phosphoribosyltransferase (EC 2.4.2.7). Genes: apt (ADIAG_03321, M7MR47)
  AMP + diphosphate = 5-phospho-alpha-D-ribose 1-diphosphate + adenine [RHEA:16609]
